A KEGG organism pathway
Organism: Alistipes indistinctus (Prokaryotes > Bacteria > Bacteroidota > Alistipes)
The steps and any description are KEGG's general ones. This genome's genes are matched to them by orthology.

[Genes]
  AI2BBH_02260: transporter [K12340]
  AI2BBH_17050: transporter [K12340]
  AI2BBH_19440: transporter [K12340]
  AI2BBH_16190: protein translocase subunit SecDF [K12257]
  AI2BBH_10970: hypothetical protein [K03073]
  secG (AI2BBH_00400): preprotein translocase subunit SecG [K03075]
  secY (AI2BBH_06630): protein translocase subunit SecY [K03076]
  AI2BBH_20460: preprotein translocase subunit YajC [K03210]
  yidC (AI2BBH_21830): membrane protein insertase YidC [K03217]
  secA (AI2BBH_20000): protein translocase subunit SecA [K03070; EC 7.4.2.8]
  ftsY (AI2BBH_02690): signal recognition particle receptor FtsY [K03110]
  ffh (AI2BBH_14770): signal recognition particle protein [K03106; EC 3.6.5.4]
  AI2BBH_16600: hypothetical protein [K03116]
  tatC (AI2BBH_16610): Sec-independent protein translocase protein TatC [K03118]

Name of this pathway: Bacterial secretion system - Alistipes indistinctus
KEGG pathway ait03070
Class: Environmental Information Processing > Membrane transport
